Acetyl-CoA biosynthesis in Tannerella forsythia 92A2

Class: Metabolic intermediate biosynthesis. Proteins placed by automatic annotation (unreviewed entries).

Sub-pathway: acetyl-CoA from acetate
Step 1 of 2: acetate kinase (EC 2.7.2.1). Genes: ackA (BFO_1345, G8UK90)
  acetate + ATP = acetyl phosphate + ADP [RHEA:11352]
